Amino sugar and nucleotide sugar metabolism - Vibrio ziniensis
KEGG pathway vzi00520
Organism: Vibrio ziniensis (Prokaryotes > Bacteria > other Gammaproteobacteria > Vibrio)
The steps and any description are KEGG's general ones. This genome's genes are matched to them by orthology.
Only part of this genome's gene assignments is listed here.
Class: Metabolism > Glycan biosynthesis and metabolism

UDP-MurNAc biosynthesis, Fru-6P => UDP-MurNAc (module M00995, complete in this genome)
Step 1: D-Fructose 6-phosphate => D-Glucosamine 6-phosphate. L-Glutamine + D-Fructose 6-phosphate <=> L-Glutamate + D-Glucosamine 6-phosphate (R00768, EC 2.6.1.16). Catalysed by glutamine---fructose-6-phosphate transaminase (isomerizing): glmS (G5S32_12535).
Step 2: D-Glucosamine 6-phosphate <=> alpha-D-Glucosamine 1-phosphate. alpha-D-Glucosamine 1-phosphate <=> D-Glucosamine 6-phosphate (R02060, EC 5.4.2.10). Catalysed by phosphoglucosamine mutase: glmM (G5S32_02675).
Step 3: alpha-D-Glucosamine 1-phosphate => N-Acetyl-alpha-D-glucosamine 1-phosphate. Acetyl-CoA + alpha-D-Glucosamine 1-phosphate <=> CoA + N-Acetyl-alpha-D-glucosamine 1-phosphate (R05332, EC 2.3.1.157). Catalysed by bifunctional UDP-N-acetylglucosamine pyrophosphorylase / glucosamine-1-phosphate N-acetyltransferase: glmU (G5S32_14785).
Step 4: N-Acetyl-alpha-D-glucosamine 1-phosphate => UDP-N-acetyl-alpha-D-glucosamine. UTP + N-Acetyl-alpha-D-glucosamine 1-phosphate <=> Diphosphate + UDP-N-acetyl-alpha-D-glucosamine (R00416, EC 2.7.7.23). Catalysed by bifunctional UDP-N-acetylglucosamine pyrophosphorylase / glucosamine-1-phosphate N-acetyltransferase: glmU.
Step 5: UDP-N-acetyl-alpha-D-glucosamine => UDP-N-acetyl-3-(1-carboxyvinyl)-D-glucosamine. Phosphoenolpyruvate + UDP-N-acetyl-alpha-D-glucosamine <=> UDP-N-acetyl-3-(1-carboxyvinyl)-D-glucosamine + Orthophosphate (R00660, EC 2.5.1.7). Catalysed by UDP-N-acetylglucosamine 1-carboxyvinyltransferase: murA (G5S32_01745).
Step 6: UDP-N-acetyl-3-(1-carboxyvinyl)-D-glucosamine => UDP-N-acetylmuramate. UDP-N-acetylmuramate + NAD+ <=> UDP-N-acetyl-3-(1-carboxyvinyl)-D-glucosamine + NADH + H+ (R03191, EC 1.3.1.98). Catalysed by UDP-N-acetylmuramate dehydrogenase: murB (G5S32_13580). Alternatively: UDP-N-acetylmuramate + NADP+ <=> UDP-N-acetyl-3-(1-carboxyvinyl)-D-glucosamine + NADPH + H+ (R03192, EC 1.3.1.98). Catalysed by UDP-N-acetylmuramate dehydrogenase: murB.

UDP-Galf biosynthesis, UDP-Glc => UDP-Galf (module M01004, complete in this genome)
Step 1: UDP-glucose <=> UDP-alpha-D-galactose (R00291, EC 5.1.3.2). Catalysed by UDP-glucose 4-epimerase: galE (G5S32_02835), galE (G5S32_19455).
Step 2: UDP-alpha-D-galactose <=> UDP-alpha-D-galactofuranose (R00505, EC 5.4.99.9). Catalysed by UDP-galactopyranose mutase: glf (G5S32_13920).

UDP-Glc biosynthesis, Glc => UDP-Glc (module M00549, partly present)
Step 1: alpha-D-Glucose => alpha-D-Glucose 6-phosphate. Reaction R01786 or R02189.
Step 2: alpha-D-Glucose 6-phosphate <=> D-Glucose 1-phosphate. D-Glucose 1-phosphate <=> alpha-D-Glucose 6-phosphate (R00959, EC 5.4.2.2). Catalysed by phosphoglucomutase: pgm (G5S32_10445).
Step 3: D-Glucose 1-phosphate <=> UDP-glucose. UTP + D-Glucose 1-phosphate <=> Diphosphate + UDP-glucose (R00289, EC 2.7.7.9). Catalysed by UTP--glucose-1-phosphate uridylyltransferase: galU (G5S32_13025).

Further reactions
- N-Acetyl-D-glucosamine => N-Acetyl-D-glucosamine 6-phosphate. ATP + N-Acetyl-D-glucosamine <=> ADP + N-Acetyl-D-glucosamine 6-phosphate (R01201, EC 2.7.1.59). Catalysed by N-acetylglucosamine kinase: nagK (G5S32_07335).
- D-Mannose 6-phosphate <=> D-Mannose 1-phosphate (R01818, EC 5.4.2.8). Catalysed by phosphomannomutase: G5S32_18425.
- alpha-D-Galactose => alpha-D-Galactose 1-phosphate. ATP + alpha-D-Galactose <=> ADP + alpha-D-Galactose 1-phosphate (R01092, EC 2.7.1.6). Catalysed by galactokinase: galK (G5S32_02845).
- UDP-glucuronate <=> UDP-D-galacturonate (R01385, EC 5.1.3.6). Catalysed by UDP-glucuronate 4-epimerase: G5S32_13950.
- N-Acetyl-D-glucosamine 6-phosphate => D-Glucosamine 6-phosphate. N-Acetyl-D-glucosamine 6-phosphate + H2O <=> D-Glucosamine 6-phosphate + Acetate (R02059, EC 3.5.1.25). Catalysed by N-acetylglucosamine-6-phosphate deacetylase: nagA (G5S32_04120).
- N-Acetyl-D-glucosamine => N-Acetyl-D-glucosamine 6-phosphate. Protein N(pi)-phospho-L-histidine + N-Acetyl-D-glucosamine <=> Protein histidine + N-Acetyl-D-glucosamine 6-phosphate (R05199, EC 2.7.1.193). Catalysed by sugar PTS system EIIA component: crr (G5S32_03965); N-acetylglucosamine PTS system EIICBA or EIICB component: G5S32_04125.
- Chitobiose => N-Acetyl-D-glucosamine. Chitobiose + H2O <=> 2 N-Acetyl-D-glucosamine (R00022, EC 3.2.1.52). Catalysed by beta-N-acetylhexosaminidase: nagZ (G5S32_02960).
- N-Acetylmuramic acid 6-phosphate <=> N-Acetyl-D-glucosamine 6-phosphate. (R)-Lactate + N-Acetyl-D-glucosamine 6-phosphate <=> N-Acetylmuramic acid 6-phosphate + H2O (R08555, EC 4.2.1.126). Catalysed by N-acetylmuramic acid 6-phosphate etherase: murQ (G5S32_17310).
- N-Acetylmuramate => N-Acetylmuramic acid 6-phosphate. N-Acetylmuramate + Protein N(pi)-phospho-L-histidine <=> N-Acetylmuramic acid 6-phosphate + Protein histidine (R08559, EC 2.7.1.192). Catalysed by sugar PTS system EIIA component: crr; N-acetylmuramic acid PTS system EIICB component: murP (G5S32_17315).
- alpha-D-Glucose 6-phosphate <=> beta-D-Fructose 6-phosphate (R02740, EC 5.3.1.9). Catalysed by glucose-6-phosphate isomerase: pgi (G5S32_13210).
- alpha-D-Glucose 6-phosphate <=> D-Fructose 6-phosphate (R13199, EC 5.3.1.9). Catalysed by glucose-6-phosphate isomerase: pgi.
- D-Glucose 1-phosphate <=> ADP-glucose. ATP + D-Glucose 1-phosphate <=> Diphosphate + ADP-glucose (R00948, EC 2.7.7.27). Catalysed by glucose-1-phosphate adenylyltransferase: glgC (G5S32_08895), glgC (G5S32_19700).
- D-Glucose 1-phosphate => dTDP-glucose. dTTP + D-Glucose 1-phosphate <=> Diphosphate + dTDP-glucose (R02328, EC 2.7.7.24). Catalysed by glucose-1-phosphate thymidylyltransferase: rfbA (G5S32_13940).
- UDP-L-arabinose <=> UDP-L-arabinofuranose (R09009, EC 5.4.99.9). Catalysed by UDP-galactopyranose mutase: glf.
- D-Glucose => alpha-D-Glucose 6-phosphate. Protein N(pi)-phospho-L-histidine + D-Glucose <=> Protein histidine + alpha-D-Glucose 6-phosphate (R02738, EC 2.7.1.199). Catalysed by sugar PTS system EIIA component: crr; glucose PTS system EIICB or EIICBA component: ptsG (G5S32_09825).

Modules complete in this genome
- UDP-Gal biosynthesis, Gal => UDP-Gal (M00554)
- UDP-GlcNAc biosynthesis, prokaryotes, Fru-6P => UDP-GlcNAc (M00909)
- UDP-MurNAc biosynthesis, Fru-6P => UDP-MurNAc (M00995)
- UDP-GlcA/GalA biosynthesis, UDP-Glc => UDP-GlcA => UDP-GalA (M00999)
- UDP-Galf biosynthesis, UDP-Glc => UDP-Galf (M01004)
